# Cationic antimicrobial peptide (CAMP) resistance - Oceanihabitans sp. IOP_32
KEGG pathway oci01503
Organism: Oceanihabitans sp. IOP_32 (Prokaryotes > Bacteria > Bacteroidota > Oceanihabitans)
The steps and any description are KEGG's general ones. This genome's genes are matched to them by orthology.
Only part of this genome's gene assignments is listed here.
Class: Human Diseases > Drug resistance: antimicrobial

[Interactions and regulation (reference wiring, genes placed by orthology)]
- lpxA activates KDO2-lipid A.

[Genes]
- lpxA (FEZ18_13875): acyl-ACP--UDP-N-acetylglucosamine O-acyltransferase [K00677; EC 2.3.1.129]
- FEZ18_01140: N-acetylmuramoyl-L-alanine amidase [K01448; EC 3.5.1.28]
- FEZ18_08415: N-acetylmuramoyl-L-alanine amidase [K01448; EC 3.5.1.28]
- FEZ18_09320: N-acetylmuramoyl-L-alanine amidase [K01448; EC 3.5.1.28]
- FEZ18_01045: peptidylprolyl isomerase [K03767; EC 5.2.1.8]
- FEZ18_01545: peptidylprolyl isomerase [K03767; EC 5.2.1.8]
- FEZ18_10505: peptidylprolyl isomerase [K03767; EC 5.2.1.8]
- FEZ18_01395: trypsin-like serine protease [K04771; EC 3.4.21.107]
- FEZ18_05415: TolC family protein [K12340]
